L-alanine degradation via dehydrogenase pathway in Pengzhenrongella sicca

Class: Amino-acid degradation. Proteins placed by automatic annotation (unreviewed entries).

Sub-pathway: NH(3) and pyruvate from L-alanine
Step 1 of 1: alanine dehydrogenase (EC 1.4.1.1). Genes: ald (J4E96_07445, A0A8A4ZHL9)
  L-alanine + NAD(+) + H2O = pyruvate + NH4(+) + NADH + H(+) [RHEA:18405]
